A KEGG organism pathway
Organism: Pelecanus crispus (Dalmatian pelican) (Eukaryotes > Animals > Birds > other Neoaves)
The steps and any description are KEGG's general ones. This genome's genes are matched to them by orthology.

## Reaction sequence 1 (genes listed for only part of it)
1) Ammonia => Carbamoyl phosphate. 2 ATP + Ammonia + CO2 + H2O <=> 2 ADP + Orthophosphate + Carbamoyl phosphate (R00149, EC 6.3.4.16). Catalysed by carbamoyl-phosphate synthase (ammonia): CPS1 (104030248).
2) Carbamoyl phosphate + L-Ornithine => L-Citrulline. Carbamoyl phosphate + L-Ornithine <=> Orthophosphate + L-Citrulline (R01398, EC 2.1.3.3). Catalysed by ornithine carbamoyltransferase: OTC (104024796).
3) L-Citrulline + L-Aspartate => N-(L-Arginino)succinate. Reaction R01954. No gene is listed for this step.
4) N-(L-Arginino)succinate => L-Arginine + Fumarate. N-(L-Arginino)succinate <=> Fumarate + L-Arginine (R01086, EC 4.3.2.1). Catalysed by argininosuccinate lyase: ASL (104024441).
5) L-Arginine => L-Ornithine + Urea. L-Arginine + H2O <=> L-Ornithine + Urea (R00551, EC 3.5.3.1). Catalysed by arginase: ARG2 (104033649).

## Further reactions
Ammonia => L-Glutamine. ATP + L-Glutamate + Ammonia <=> ADP + Orthophosphate + L-Glutamine (R00253, EC 6.3.1.2). Catalysed by glutamine synthetase: 104032129, GLUL (104035046).
N-Acetylornithine => L-Ornithine. N-Acetylornithine + H2O <=> Acetate + L-Ornithine (R00669, EC 3.5.1.14). Catalysed by aminoacylase: ACY1 (104024502).
L-Glutamate <=> Ammonia. L-Glutamate + NAD+ + H2O <=> 2-Oxoglutarate + Ammonia + NADH + H+ (R00243, EC 1.4.1.3). Catalysed by glutamate dehydrogenase (NAD(P)+): GLUD1 (104037720).
L-Glutamate <=> Ammonia. L-Glutamate + NADP+ + H2O <=> 2-Oxoglutarate + Ammonia + NADPH + H+ (R00248, EC 1.4.1.3). Catalysed by glutamate dehydrogenase (NAD(P)+): GLUD1.
L-Arginine <=> L-Citrulline. 2 L-Arginine + 4 Oxygen + 3 NADPH + 3 H+ <=> 2 Nitric oxide + 2 L-Citrulline + 3 NADP+ + 4 H2O (R00557, EC 1.14.13.39). Catalysed by nitric-oxide synthase, brain: NOS1 (104029088); nitric-oxide synthase, inducible: NOS2 (104035562).
L-Glutamine => Ammonia. L-Glutamine + H2O <=> L-Glutamate + Ammonia (R00256, EC 3.5.1.2). Catalysed by glutaminase: GLS (104033886).
2-Oxoglutarate => L-Glutamate. L-Alanine + 2-Oxoglutarate <=> Pyruvate + L-Glutamate (R00258, EC 2.6.1.2). Catalysed by alanine transaminase: GPT2 (104025063).
2-Oxoglutarate => L-Glutamate. L-Aspartate + 2-Oxoglutarate <=> Oxaloacetate + L-Glutamate (R00355, EC 2.6.1.1). Catalysed by aspartate aminotransferase, cytoplasmic: GOT1 (104027101); aspartate aminotransferase, mitochondrial: GOT2 (104034390).

Name of this pathway: Arginine biosynthesis - Pelecanus crispus (Dalmatian pelican)
KEGG pathway pcri00220
Class: Metabolism > Amino acid metabolism
